A KEGG organism pathway
Organism: Pedobacter ginsengisoli (Prokaryotes > Bacteria > Bacteroidota > Pedobacter)
Projected from a reference pathway through KEGG orthologs, so not all of it need apply to this organism.
Only part of this genome's gene assignments is listed here.

Reactions
L-Asparagine => L-Aspartate. L-Asparagine + H2O <=> L-Aspartate + Ammonia (R00485, EC 3.5.1.1). Catalysed by L-asparaginase: CPT03_21065; L-asparaginase / beta-aspartyl-peptidase: CPT03_19615.
3-Cyano-L-alanine => gamma-Glutamyl-beta-cyanoalanine. 3-Cyano-L-alanine + L-Glutamate <=> gamma-Glutamyl-beta-cyanoalanine + H2O (R03970, EC 2.3.2.2). Catalysed by gamma-glutamyltranspeptidase / glutathione hydrolase: ggt (CPT03_15880).
3-Aminopropiononitrile => gamma-Glutamyl-beta-aminopropiononitrile. 3-Aminopropiononitrile + L-Glutamate <=> gamma-Glutamyl-beta-aminopropiononitrile + H2O (R03971, EC 2.3.2.2). Catalysed by gamma-glutamyltranspeptidase / glutathione hydrolase: ggt.
Dhurrin => (S)-4-Hydroxymandelonitrile. Dhurrin + H2O <=> (S)-4-Hydroxymandelonitrile + beta-D-Glucose (R10035, EC 3.2.1.21). Catalysed by beta-glucosidase: CPT03_02440, CPT03_04345, CPT03_15260; beta-glucosidase: CPT03_21485.
Glycine <=> L-Serine. 5,10-Methylenetetrahydrofolate + Glycine + H2O <=> Tetrahydrofolate + L-Serine (R00945, EC 2.1.2.1). Catalysed by glycine hydroxymethyltransferase: glyA (CPT03_16390).
Prunasin => Mandelonitrile. Prunasin + H2O <=> Mandelonitrile + D-Glucose (R02558, EC 3.2.1.21). Catalysed by beta-glucosidase: CPT03_02440, CPT03_04345, CPT03_15260; beta-glucosidase: CPT03_21485.
Amygdalin => Prunasin. Prunasin + D-Glucose <=> Amygdalin + H2O (R02985, EC 3.2.1.21). Catalysed by beta-glucosidase: CPT03_02440, CPT03_04345, CPT03_15260; beta-glucosidase: CPT03_21485.
Lotaustralin => (2R)-2-Hydroxy-2-methylbutanenitrile. Lotaustralin + H2O <=> (2R)-2-Hydroxy-2-methylbutanenitrile + beta-D-Glucose (R10039, EC 3.2.1.21). Catalysed by beta-glucosidase: CPT03_02440, CPT03_04345, CPT03_15260; beta-glucosidase: CPT03_21485.
Linamarin => Acetone cyanohydrin. Linamarin + H2O <=> Acetone cyanohydrin + beta-D-Glucose (R10040, EC 3.2.1.21). Catalysed by beta-glucosidase: CPT03_02440, CPT03_04345, CPT03_15260; beta-glucosidase: CPT03_21485.

This pathway is Cyanoamino acid metabolism - Pedobacter ginsengisoli.
KEGG pathway pgs00460
Class: Metabolism > Metabolism of other amino acids
